Organism: Zostera marina
Source: MapMan bin assignment (PLAZA 5.0)

Controlled reactive oxygen generation (5):
Zosma01g10050, Zosma06g22730, Zosma03g13370, Zosma02g23050, Zosma01g09400

Enzymatic reactive oxygen scavenging (14):
Zosma05g27970, Zosma06g07190, Zosma06g29150, Zosma01g19290, Zosma05g17570, Zosma03g06610, Zosma02g06040, Zosma05g19710, Zosma05g23190, Zosma05g26600, Zosma05g03270, Zosma03g17410, Zosma05g22970, Zosma05g23640

Glutathione-based regulation (29):
Zosma01g00530 Zosma01g24160 Zosma01g35840 Zosma01g35850 Zosma02g04640 Zosma02g14260 Zosma02g22240 Zosma02g23920 Zosma02g24590 Zosma03g09180 Zosma03g13410 Zosma03g19020 Zosma03g26900 Zosma03g34450 Zosma03g36090 Zosma04g02570 Zosma04g10740 Zosma04g18370 Zosma04g25400 Zosma04g25410 Zosma05g01760 Zosma05g34050 Zosma06g16750 Zosma06g21760 Zosma06g24830
Zosma06g26740 Zosma06g26750 Zosma06g28580 Zosma07g04550

Thiol-based regulation (38):
Zosma06g05170, Zosma06g26110, Zosma02g20890, Zosma05g06120, Zosma05g33770, Zosma03g30570, Zosma05g05460, Zosma04g21010, Zosma03g25400, Zosma06g28440, Zosma01g05060, Zosma05g15100, Zosma01g29200, Zosma01g24510, Zosma01g21770, Zosma02g24380, Zosma03g35920, Zosma03g00700, Zosma07g03230, Zosma01g04230, Zosma05g18930, Zosma06g08400, Zosma01g35100, Zosma07g03130, Zosma04g16280,
Zosma03g25930, Zosma01g33600, Zosma05g13510, Zosma05g22890, Zosma07g02970, Zosma04g10950, Zosma03g35600, Zosma03g02090, Zosma04g18350, Zosma02g24370, Zosma03g01660, Zosma02g18200, Zosma01g42160

Ascorbate-based regulation (42):
Zosma01g11010 Zosma01g16920 Zosma01g31550 Zosma01g33390 Zosma01g35290 Zosma01g42110 Zosma02g15230 Zosma02g15300 Zosma02g20670 Zosma02g22370 Zosma03g03680 Zosma03g14050 Zosma03g21260 Zosma03g21270 Zosma03g27690 Zosma03g27700 Zosma03g31340 Zosma03g37080 Zosma04g05790 Zosma04g06240 Zosma04g21070 Zosma04g24360 Zosma05g07850 Zosma05g10830 Zosma05g22460
Zosma05g22650 Zosma05g31180 Zosma05g32370 Zosma05g32640 Zosma06g01770 Zosma06g02760 Zosma06g09150 Zosma06g16680 Zosma06g18080 Zosma06g22670 Zosma06g24100 Zosma06g24230 Zosma06g24240 Zosma06g24310 Zosma06g24320 Zosma06g24540 Zosma06g27260

Tocopherol biosynthesis (8):
Zosma05g00190, Zosma06g25870, Zosma02g02300, Zosma06g18900, Zosma04g25580, Zosma06g25920, Zosma05g26770, Zosma06g12290

MapMan bin: Redox homeostasis
Identifier: 10
Child terms with annotated genes: Redox homeostasis > controlled reactive oxygen generation (5); Redox homeostasis > enzymatic reactive oxygen scavenging (14); Redox homeostasis > glutathione-based redox regulation (29); Redox homeostasis > thiol-based redox regulation (38); Redox homeostasis > ascorbate-based redox regulation (42); Redox homeostasis > tocopherol biosynthesis (8)
